Clusters of the STRING functional association network
Organism: Manihot esculenta

Mixed, incl. Kunitz inhibitor STI-like superfamily, and Mitochondrial splicing suppressor 51-like, C-terminal domain: MANES_S098500, A0A2C9U4Q1, A0A2C9U696, A0A2C9U8X2, A0A2C9UY46, A0A2C9W7U2, A0A2C9WEC0, A0A2C9WK28, A0A2C9WK43, A0A2C9WMU2
Kunitz inhibitor STI-like superfamily, and Casparian strip membrane protein: A0A2C9U696, A0A2C9U8X2, A0A2C9UY46, A0A2C9WK28, A0A2C9WMU2
Oligosaccharyltransferase complex: MANES_S071300, A0A251IXJ8, A0A2C9UNR9, A0A2C9UV94, A0A2C9WHK7
Mixed, incl. Type II CAAX prenyl endopeptidase Rce1-like, and Carbohydrate:proton symporter activity: A0A251J1B2, A0A2C9UCZ8, A0A2C9VFK4, A0A2C9W5Q0, A0A2C9W6B0, A0A2C9W8Z3, A0A2C9WBH6, A0A2C9WEE9, A0A2C9WJA6, A0A2C9WJE8, A0A2C9WKH9
Mixed, incl. Protein BPS1, chloroplastic, and DNA-directed RNA polymerase complex: A0A2C9UCZ8, A0A2C9VFK4, A0A2C9W5Q0, A0A2C9W8Z3, A0A2C9WEE9
Mostly uncharacterized, incl. Polyketide cyclase / dehydrase and lipid transport, and At5g01610-like superfamily: MANES_S099700, MANES_S008400, A0A251J394, A0A251J4T6, A0A251JJ14, A0A251KE48, A0A251KRH4, A0A2C9U5S5, A0A2C9U6K2, A0A2C9U7U7, A0A2C9UBV3, A0A2C9UCQ3, A0A2C9UEB3, A0A2C9UF16, A0A2C9UFG1, A0A2C9UG59, A0A2C9UG99, A0A2C9UHD1, A0A2C9UJ27, A0A2C9UVL4, A0A2C9V135, A0A2C9V5P2, A0A2C9V5R8, A0A2C9V5U4, A0A2C9V9B0, A0A2C9VBS1, A0A2C9VDY7, A0A2C9VE26, A0A2C9VFB8, A0A2C9VGC6, A0A2C9VGJ8, A0A2C9VQ22, A0A2C9VR83, A0A2C9VSR5, A0A2C9VT06, A0A2C9VTY8, A0A2C9VVN5, A0A2C9VYA0, A0A2C9W194, A0A2C9W6G4, A0A2C9W6H7, A0A2C9W8D5, A0A2C9W923, A0A2C9W9Z2, A0A2C9WCA3, A0A2C9WCN6, A0A2C9WDF0, A0A2C9WFG3, A0A2C9WFR7, A0A2C9WIV8, A0A2C9WKT2, A0A2C9WLI9, A0A2C9WM25, A0A2C9WMV3, A0A2C9WNK7, A0A2C9WNR1, A0A2C9WPW4
Mostly uncharacterized, incl. At5g01610-like superfamily, and Protein heading date repressor 1: A0A251J394, A0A251J4T6, A0A2C9U5S5, A0A2C9U6K2, A0A2C9UBV3, A0A2C9UCQ3, A0A2C9UF16, A0A2C9UG59, A0A2C9UG99, A0A2C9V135, A0A2C9V5P2, A0A2C9V5R8, A0A2C9V5U4, A0A2C9V9B0, A0A2C9VDY7, A0A2C9VE26, A0A2C9VFB8, A0A2C9VGJ8, A0A2C9VTY8, A0A2C9VVN5, A0A2C9W194, A0A2C9W6G4, A0A2C9W8D5, A0A2C9W9Z2, A0A2C9WCA3, A0A2C9WCN6, A0A2C9WFG3, A0A2C9WFR7, A0A2C9WIV8, A0A2C9WKT2, A0A2C9WLI9, A0A2C9WM25, A0A2C9WNK7, A0A2C9WNR1, A0A2C9WPW4
Mostly uncharacterized, incl. Protein heading date repressor 1, and Mismatch repair (MMR) directed by MSH2:MSH3 (MutSbeta): A0A251J394, A0A2C9U5S5, A0A2C9U6K2, A0A2C9UBV3, A0A2C9UCQ3, A0A2C9UF16, A0A2C9UG59, A0A2C9V135, A0A2C9V5P2, A0A2C9V5R8, A0A2C9V9B0, A0A2C9VDY7, A0A2C9VGJ8, A0A2C9VTY8, A0A2C9VVN5, A0A2C9W194, A0A2C9W6G4, A0A2C9W9Z2, A0A2C9WCN6, A0A2C9WFR7, A0A2C9WIV8, A0A2C9WKT2, A0A2C9WLI9, A0A2C9WM25, A0A2C9WNK7, A0A2C9WPW4
Mostly uncharacterized, incl. Protein heading date repressor 1, and NatB complex: A0A2C9U6K2, A0A2C9UF16, A0A2C9UG59, A0A2C9V135, A0A2C9V5R8, A0A2C9V9B0, A0A2C9VGJ8, A0A2C9VTY8, A0A2C9VVN5, A0A2C9W6G4, A0A2C9W9Z2, A0A2C9WLI9, A0A2C9WM25, A0A2C9WPW4
Mixed, incl. Protein heading date repressor 1, and DESIGUAL/Modifying wall lignin-1/2: A0A2C9UF16, A0A2C9V135, A0A2C9V9B0, A0A2C9VGJ8, A0A2C9W6G4, A0A2C9WM25, A0A2C9WPW4
Mixed, incl. NatB complex, and Uncharacterized membrane protein At1g16860-like: A0A2C9U6K2, A0A2C9VTY8, A0A2C9VVN5, A0A2C9W9Z2, A0A2C9WLI9
Mostly uncharacterized, incl. Protein heading date repressor 1, and F-box protein AUF1-like: A0A251J394, A0A2C9U5S5, A0A2C9UBV3, A0A2C9UCQ3, A0A2C9V5P2, A0A2C9VDY7, A0A2C9W194, A0A2C9WCN6, A0A2C9WFR7, A0A2C9WIV8, A0A2C9WKT2, A0A2C9WNK7
Mixed, incl. Protein heading date repressor 1, and Protein EXORDIUM-like: A0A2C9W194, A0A2C9WCN6, A0A2C9WIV8, A0A2C9WKT2, A0A2C9WNK7
Oligosaccharyltransferase complex: MANES_S009900, A0A2C9UAZ1, A0A2C9URR0, A0A2C9UTD1, A0A2C9VK15
Mixed, incl. CASP-like protein 5, and Mismatch repair (MMR) directed by MSH2:MSH3 (MutSbeta): A0A2C9UBV3, A0A2C9UCQ3, A0A2C9V5P2, A0A2C9VDY7, A0A2C9WFR7
Mixed, incl. Polyketide cyclase / dehydrase and lipid transport, and DESIGUAL/Modifying wall lignin-1/2: A0A251J4T6, A0A2C9V5U4, A0A2C9VE26, A0A2C9VFB8, A0A2C9WCA3, A0A2C9WNR1
Mixed, incl. Polyketide cyclase / dehydrase and lipid transport, and Uncharacterized membrane protein At1g16860-like: MANES_S099700, MANES_S008400, A0A251JJ14, A0A251KE48, A0A251KRH4, A0A2C9U7U7, A0A2C9UEB3, A0A2C9UFG1, A0A2C9UHD1, A0A2C9UJ27, A0A2C9UVL4, A0A2C9VBS1, A0A2C9VGC6, A0A2C9VQ22, A0A2C9VR83, A0A2C9VSR5, A0A2C9VT06, A0A2C9VYA0, A0A2C9W6H7, A0A2C9W923, A0A2C9WDF0, A0A2C9WMV3
Mixed, incl. RPM1-interacting protein 4/NOI4, and Polyketide cyclase / dehydrase and lipid transport: MANES_S099700, A0A251JJ14, A0A251KRH4, A0A2C9U7U7, A0A2C9UEB3, A0A2C9UJ27, A0A2C9UVL4, A0A2C9VBS1, A0A2C9VGC6, A0A2C9VQ22, A0A2C9VR83, A0A2C9VSR5, A0A2C9VYA0, A0A2C9W6H7, A0A2C9W923, A0A2C9WMV3
Mixed, incl. Negative regulation of cellulose biosynthetic process, and Domain of unknown function DUF569: MANES_S099700, A0A251JJ14, A0A251KRH4, A0A2C9VBS1, A0A2C9VQ22, A0A2C9VSR5, A0A2C9W923
Mixed, incl. Uncharacterized GPI-anchored protein At1g61900-lke, and GPI-anchored protein LORELEI-like: A0A2C9U7U7, A0A2C9UEB3, A0A2C9UJ27, A0A2C9VGC6, A0A2C9VR83, A0A2C9VYA0, A0A2C9WMV3
Mixed, incl. NatB complex, and Uncharacterized membrane protein At1g16860-like: MANES_S008400, A0A251KE48, A0A2C9UFG1, A0A2C9UHD1, A0A2C9VT06, A0A2C9WDF0
Mixed, incl. Protein MIZU-KUSSEI 1-like, plant, and Glycosyltransferase HPAT/SRGT1-like: A0A0M5JDC2, A0A2C9U3E1, A0A2C9U6W9, A0A2C9UKC1, A0A2C9URF4, A0A2C9UYP9, A0A2C9VA78, A0A2C9VQJ9, A0A2C9VUQ0, A0A2C9W1Z3, A0A2C9W2U7, A0A2C9W9F4, A0A2C9WR64
Mixed, incl. Glycosyltransferase HPAT/SRGT1-like, and Mismatch repair (MMR) directed by MSH2:MSH3 (MutSbeta): A0A0M5JDC2, A0A2C9U6W9, A0A2C9VA78, A0A2C9VQJ9, A0A2C9VUQ0, A0A2C9W2U7, A0A2C9W9F4, A0A2C9WR64
Mixed, incl. Protein MIZU-KUSSEI 1-like, plant, and EPIDERMAL PATTERNING FACTOR-like protein: A0A2C9U3E1, A0A2C9UKC1, A0A2C9URF4, A0A2C9UYP9, A0A2C9W1Z3
Mixed, incl. NAC domain-containing protein SOG1-like, and Mismatch repair (MMR) directed by MSH2:MSH3 (MutSbeta): A0A0M3R858, A0A0M4FLP9, MANES_S025700, A0A2C9VAA3, A0A2C9WCW9
Mostly uncharacterized, incl. Domain of unknown function DUF569, and GPI-anchored protein At5g19230-like: MANES_S008200, A0A251IUG8, A0A251IWH4, A0A251LBZ6, A0A2C9U2C3, A0A2C9UDF1, A0A2C9UI60, A0A2C9VB15, A0A2C9VGY5, A0A2C9W224, A0A2C9WLQ0, A0A2C9WMM0
Mixed, incl. GPI-anchored protein At5g19230-like, and Polyketide cyclase / dehydrase and lipid transport: MANES_S008200, A0A251IUG8, A0A2C9UI60, A0A2C9VB15, A0A2C9VGY5
Mixed, incl. NatB complex, and GRAS domain family: A0A0M4FSE6, A0A251K7M9, A0A2C9V6N6, A0A2C9VUD5, A0A2C9WEZ0
Mostly uncharacterized, incl. AT1G29970-like, and FR47-like protein: A0A251JR31, A0A251LYX8, A0A2C9U981, A0A2C9UF17, A0A2C9UF86, A0A2C9UFP8, A0A2C9UWZ8, A0A2C9V115, A0A2C9VCR5, A0A2C9VP54, A0A2C9W0S3, A0A2C9WG47, A0A2C9WPH5
Mixed, incl. FR47-like protein, and DESIGUAL/Modifying wall lignin-1/2: A0A2C9U981, A0A2C9UF17, A0A2C9UWZ8, A0A2C9V115, A0A2C9WG47
Mixed, incl. AT1G29970-like, and Protein of unknown function DUF868, plant: A0A251JR31, A0A2C9UF86, A0A2C9VCR5, A0A2C9W0S3, A0A2C9WPH5
Mostly uncharacterized, incl. GPI-anchored protein LORELEI-like, and Uncharacterized membrane protein At3g27390-like: A0A2C9UFG5, A0A2C9UKN6, A0A2C9UQC8, A0A2C9UVE3, A0A2C9VBJ1, A0A2C9VTF4, A0A2C9W5Y1, A0A2C9WEY7, A0A2C9WGI5, A0A2C9WKV9, A0A2C9WP13
Mixed, incl. Uncharacterized membrane protein At3g27390-like, and BURP domain-containing protein: A0A2C9UFG5, A0A2C9UVE3, A0A2C9VTF4, A0A2C9WEY7, A0A2C9WP13
Mixed, incl. F-box protein AUF1-like, and BTB/POZ domain-containing protein: A0A251JZ93, A0A251KBL6, A0A2C9UFB8, A0A2C9VAD3, A0A2C9W0N7
Mixed, incl. GPI-anchored protein At5g19230-like, and Protein EXORDIUM-like: A0A2C9UPH8, A0A2C9UWJ0, A0A2C9VI24, A0A2C9WEG0, A0A2C9WLN7
Mostly uncharacterized, incl. GPI-anchored protein At5g19230-like, and Adaptor protein Cbl, N-terminal domain superfamily: A0A0M4FSJ0, MANES_S045900, MANES_S029200, A0A2C9UCC9, A0A2C9UDR2, A0A2C9UGD0, A0A2C9UP66, A0A2C9UTW4, A0A2C9UV43, A0A2C9V0D5, A0A2C9V4U9, A0A2C9V943, A0A2C9V9I8, A0A2C9VCM8, A0A2C9VCY2, A0A2C9VNQ0, A0A2C9VQW0, A0A2C9VRF5, A0A2C9WG19, A0A2C9WKY8, A0A2C9WLZ2
Mostly uncharacterized, incl. GPI-anchored protein At5g19230-like, and Fasciclin-like arabinogalactan protein: A0A0M4FSJ0, MANES_S029200, A0A2C9UDR2, A0A2C9UGD0, A0A2C9UTW4, A0A2C9UV43, A0A2C9V0D5, A0A2C9VCY2, A0A2C9VQW0, A0A2C9WG19, A0A2C9WLZ2
Mixed, incl. GPI-anchored protein At5g19230-like, and Protein of unknown function DUF677: MANES_S029200, A0A2C9UTW4, A0A2C9UV43, A0A2C9VCY2, A0A2C9WLZ2
Mixed, incl. GPI-anchored protein At5g19230-like, and Adaptor protein Cbl, N-terminal domain superfamily: MANES_S045900, A0A2C9UP66, A0A2C9V4U9, A0A2C9V9I8, A0A2C9VCM8, A0A2C9VRF5, A0A2C9WKY8
Translocon-associated protein beta (TRAPB), and Translocon-associated protein (TRAP), alpha subunit: A0A2C9UZG9, A0A2C9UZR3, A0A2C9VTE9, A0A2C9W0M0, A0A2C9W102, A0A2C9W2C3
